Histidine biosynthesis in Candidatus Ochrobactrum gambitense

Genome GCA_023650615.1 (Alphaproteobacteria); 8 of 11 orthologous groups present.

- PrsA, Phosphoribosylpyrophosphate synthetase (COG0462; EC 2.7.6.1): NBV76_01425 (URQ75476.1, 310 aa)
  D-ribose 5-phosphate + ATP = 5-phospho-alpha-D-ribose 1-diphosphate + AMP + H(+)
- HisI2, Phosphoribosyl-ATP pyrophosphohydrolase (COG0140; EC 3.6.1.31): NBV76_09950 (URQ74845.1, 107 aa)
  1-(5-phospho-beta-D-ribosyl)-ATP + H2O = 1-(5-phospho-beta-D-ribosyl)-5'-AMP + diphosphate + H(+)
- HisI1, Phosphoribosyl-AMP cyclohydrolase (COG0139; EC 3.5.4.19): NBV76_04015 (URQ75949.1, 143 aa)
  1-(5-phospho-beta-D-ribosyl)-5'-AMP + H2O = 1-(5-phospho-beta-D-ribosyl)-5-[(5-phospho-beta-D-ribosylamino)methylideneamino]imidazole-4-carboxamide
- HisA, Phosphoribosylformimino-5-aminoimidazole carboxamide ribonucleotide (ProFAR) isomerase (COG0106; EC 5.3.1.16): NBV76_09960 (URQ74847.1, 243 aa)
  1-(5-phospho-beta-D-ribosyl)-5-[(5-phospho-beta-D-ribosylamino)methylideneamino]imidazole-4-carboxamide = 5-[(5-phospho-1-deoxy-D-ribulos-1-ylimino)methylamino]-1-(5-phospho-beta-D-ribosyl)imidazole-4-carboxamide
- HisF, Imidazole glycerol-phosphate, synthase subunit (COG0107; EC 4.3.2.10): NBV76_09955 (URQ74846.1, 261 aa)
  5-[(5-phospho-1-deoxy-D-ribulos-1-ylimino)methylamino]-1-(5-phospho-beta-D-ribosyl)imidazole-4-carboxamide + L-glutamine = D-erythro-1-(imidazol-4-yl)glycerol 3-phosphate + 5-amino-1-(5-phospho-beta-D-ribosyl)imidazole-4-carboxamide + L-glutamate + H(+)
- HisH, Imidazole glycerol-phosphate synthase, glutamine amidotransferase subunit (COG0118; EC 4.3.2.10): NBV76_09965 (URQ74848.1, 219 aa)
  5-[(5-phospho-1-deoxy-D-ribulos-1-ylimino)methylamino]-1-(5-phospho-beta-D-ribosyl)imidazole-4-carboxamide + L-glutamine = D-erythro-1-(imidazol-4-yl)glycerol 3-phosphate + 5-amino-1-(5-phospho-beta-D-ribosyl)imidazole-4-carboxamide + L-glutamate + H(+)
- HisB2, Imidazole glycerol-phosphate dehydratase (COG0131; EC 4.2.1.19): NBV76_09975 (URQ74850.1, 202 aa)
  D-erythro-1-(imidazol-4-yl)glycerol 3-phosphate = 3-(imidazol-4-yl)-2-oxopropyl phosphate + H2O
- HisD, Histidinol dehydrogenase (COG0141; EC 1.1.1.23): NBV76_08110 (URQ74499.1, 430 aa)
  L-histidinol + 2 NAD(+) + H2O = L-histidine + 2 NADH + 3 H(+)
Not found in this genome: HisG (COG0040), HisB1/GmhB (COG0241), HIS2 (COG1387)
